L-methionine biosynthesis via salvage pathway in Bradyrhizobium daqingense

Class: Amino-acid biosynthesis. Proteins placed by automatic annotation (unreviewed entries).

Sub-pathway: S-methyl-5-thio-alpha-D-ribose 1-phosphate from S-methyl-5'-thioadenosine (phosphorylase route)
Step 1 of 1: S-methyl-5'-thioadenosine phosphorylase (EC 2.4.2.28). Genes: mtnP (IQ17_04558, A0A562L1F4)
  S-methyl-5'-thioadenosine + phosphate = 5-(methylsulfanyl)-alpha-D-ribose 1-phosphate + adenine [RHEA:11852]

Sub-pathway: L-methionine from S-methyl-5-thio-alpha-D-ribose 1-phosphate
Step 1 of 6: S-methyl-5-thioribose-1-phosphate isomerase (EC 5.3.1.23). Genes: mtnA (IQ17_04559, A0A562L1G2)
  5-(methylsulfanyl)-alpha-D-ribose 1-phosphate = 5-(methylsulfanyl)-D-ribulose 1-phosphate [RHEA:19989]
